Organism: Candidatus Thiodictyon syntrophicum Cad16T, genome GCF_002813775.1 (Gammaproteobacteria); 10 of 11 orthologous groups of one pathway present.

- IlvA, Threonine deaminase (COG1171; EC 4.3.1.19): THSYN_RS00980 (WP_100917487.1, 511 aa)
  L-threonine = 2-oxobutanoate + NH4(+)
- IlvB, Acetolactate synthase large subunit (COG0028; EC 2.2.1.6): THSYN_RS11155 (WP_100919212.1, 573 aa), THSYN_RS25910 (WP_236848986.1, 578 aa), THSYN_RS28145 (WP_100922045.1, 581 aa)
  2 pyruvate + H(+) = (2S)-2-acetolactate + CO2
- IlvH, Acetolactate synthase small subunit (COG0440; EC 2.2.1.6): THSYN_RS25905 (WP_100921668.1, 163 aa)
  2 pyruvate + H(+) = (2S)-2-acetolactate + CO2
- IlvC, Ketol-acid reductoisomerase (COG0059; EC 1.1.1.86): THSYN_RS25900 (WP_172965394.1, 338 aa)
  (1) (2R)-2,3-dihydroxy-3-methylbutanoate + NADP(+) = (2S)-2-acetolactate + NADPH + H(+). (2) (2R,3R)-2,3-dihydroxy-3-methylpentanoate + NADP(+) = (S)-2-ethyl-2-hydroxy-3-oxobutanoate + NADPH + H(+)
- IlvD, Dihydroxyacid dehydratase (COG0129; EC 4.2.1.9): THSYN_RS11830 (WP_100919325.1, 617 aa)
  (2R)-2,3-dihydroxy-3-methylbutanoate = 3-methyl-2-oxobutanoate + H2O
- LeuA, Isopropylmalate synthase (COG0119; EC 2.3.3.13): THSYN_RS06010 (WP_100918335.1, 516 aa), THSYN_RS06620 (WP_100918436.1, 564 aa), THSYN_RS10800 (WP_100919149.1, 383 aa), THSYN_RS11050 (WP_100919191.1, 327 aa), THSYN_RS23705 (WP_100921311.1, 524 aa)
  3-methyl-2-oxobutanoate + acetyl-CoA + H2O = (2S)-2-isopropylmalate + CoA + H(+)
- LeuC, 3-isopropylmalate dehydratase large subunit (COG0065; EC 4.2.1.33): THSYN_RS10880 (WP_100919163.1, 467 aa)
  (2R,3S)-3-isopropylmalate = (2S)-2-isopropylmalate
- LeuD, 3-isopropylmalate dehydratase small subunit (COG0066; EC 4.2.1.33): THSYN_RS10885 (WP_100919164.1, 210 aa)
  (2R,3S)-3-isopropylmalate = (2S)-2-isopropylmalate
- IlvE, Branched-chain amino acid aminotransferase (COG0115; EC 2.6.1.42): THSYN_RS02640 (WP_100917773.1, 307 aa), THSYN_RS16180 (WP_100922457.1, 300 aa), THSYN_RS23440 (WP_100921265.1, 286 aa)
  L-leucine + 2-oxoglutarate = 4-methyl-2-oxopentanoate + L-glutamate
- AspB, Alanine aminotransferase (COG0436; EC 2.6.1.2): THSYN_RS10675 (WP_100919126.1, 398 aa), THSYN_RS11955 (WP_100919348.1, 408 aa), THSYN_RS18870 (WP_100920483.1, 394 aa), THSYN_RS19535 (WP_100920596.1, 410 aa)
  L-alanine + 2-oxoglutarate = pyruvate + L-glutamate
Not found in this genome: TyrB (COG1448)

Pathway or system: Isoleucine, leucine, valine biosynthesis.
